Organism: Zea mays M37W
Source: MaizeGDB_E2P2_M37W E2P2 pathway table (computationally predicted pathway/genome database)

Reactions in order:
1. H2O + α-D-glucopyranose 1-phosphate => phosphate + D-glucopyranose (EC 3.1.3.10; location: periplasm (sensu Gram-negative Bacteria), cytosol)
   no enzyme is linked to this step in the database
2. a ubiquinone [inner membrane (sensu Gram-negative Bacteria)] + D-glucopyranose [out] => a ubiquinol [inner membrane (sensu Gram-negative Bacteria)] + D-glucono-1,5-lactone [out] (EC 1.1.5.2; location: inner membrane (sensu Gram-negative Bacteria))
   enzyme: quinoprotein glucose dehydrogenase (PQQ, quinone), encoded by Zm00032ab055790, Zm00032ab138050, Zm00032ab315450
3. D-glucono-1,5-lactone + H2O => H+ + D-gluconate (EC 3.1.1.17; spontaneous)
4. D-glucopyranose + ATP => D-glucopyranose 6-phosphate + ADP + H+ (EC 2.7.1.1, 2.7.1.2)
   enzyme: hexokinase, encoded by Zm00032ab079450, Zm00032ab124250, Zm00032ab145470, Zm00032ab157870, Zm00032ab158880, Zm00032ab295370, Zm00032ab297250, Zm00032ab306410, Zm00032ab369910, Zm00032ab379390, Zm00032ab399150, Zm00032ab446420
   follows step 1
5. α-D-glucopyranose 1-phosphate <=> D-glucopyranose 6-phosphate (EC 5.4.2.2)
   enzyme: phosphoglucomutase (alpha-D-glucose-1,6-bisphosphate-dependent), encoded by Zm00032ab057230, Zm00032ab164500, Zm00032ab223650, Zm00032ab268420, Zm00032ab276920, Zm00032ab319580, Zm00032ab322350

Genes (22): Zm00032ab055790, Zm00032ab138050, Zm00032ab315450, Zm00032ab079450, Zm00032ab124250, Zm00032ab145470, Zm00032ab157870, Zm00032ab158880, Zm00032ab295370, Zm00032ab297250, Zm00032ab306410, Zm00032ab369910, Zm00032ab379390, Zm00032ab399150, Zm00032ab446420, Zm00032ab057230, Zm00032ab164500, Zm00032ab223650, Zm00032ab268420, Zm00032ab276920, Zm00032ab319580, Zm00032ab322350

This is the pathway glucose and glucose-1-phosphate degradation

Identifier: GLUCOSE1PMETAB-PWY
Pathway class: Sugar Degradation
Linked pathways: α-D-glucopyranose 1-phosphate -> glycogen degradation I -> D-galactose degradation I (Leloir pathway)
Evidence in the reference record: experimental

Summary (from the reference record of this pathway):
General Background

It is well known that Escherichia coli can use glucose as a sole source of carbon and energy. The D isomer of glucose is widely found in nature and the β-D-glucopyranose anomer is predominant in aqueous solution [Franks87]. Exogenous β-D-glucopyranose enters the cell through outer membrane porins and is then actively transported into the cell via the inner membrane phosphotransferase system (PTS) which transforms it into β-D-glucose 6-phosphate as it crosses the cell membrane. β-D-glucose 6-phosphate is also produced biosynthetically during gluconeogenesis. β-D-glucose 6-phosphate is one of the basic precursor metabolites for biosynthetic pathways. It is also a substrate for the central degradative pathways glycolysis and the pentose phosphate cycle.

Escherichia coli can also grow on exogenously supplied glucose-1-phosphate (minimal medium containing glucose 1-phosphate) as sole carbon source [PMID 1648777]. Endogenous α-D-glucopyranose 1-phosphate is an intermediate in the metabolism of glycogen and D-galactose. It is a building block for the sugar nucleotide UDP-α-D-glucose, which is used in some biosynthetic pathways. Reviewed by Mayer, C. and W. Boos in [ECOSAL] (see below).

About This Pathway

The dashed line connecting D-glucose with β-D-glucopyranose is meant to show that the pathway is possible, but incompletely defined. The anomeric form (α or β) of the D-glucose product of EC 3.1.3.10 is not specified by the EC and it was not found in the literature for the indicated phosphatases. However, if α-D-glucopyranose is produced, it may either spontaneously convert to β-D-glucopyranose, or Escherichia coli aldose-1-epimerase (mutarotase, EC 5.1.3.3) could convert it to β-D-glucopyranose [PMID 7966338] and in [PMID 4711601].

Substrates β-D-glucopyranose and α-D-glucopyranose 1-phosphate may be derived from exogenous sources, or endogenously produced, as indicated by the input pathway links. In general, the ability to utilize sugars and their modes of utilization are strain-dependent in Escherichia coli.

Exogenous β-D-glucopyranose uptake via the PTS curbs the utilization of other exogenous sugars, which is known as the glucose effect. This effect is lost if β-D-glucopyranose becomes limiting. Under these conditions β-D-glucopyranose can also enter the cell without phosphorylation, via outer membrane porins and the Mgl ABC transporter (not shown).

Endogenous β-D-glucopyranose can be produced by pathways for the degradation of glucose-containing disaccharides such as maltose (see pathway glycogen degradation I) α,α-trehalose, α-lactose and melibiose, as shown in the pathway links. In contrast to exogenous β-D-glucopyranose which is phosphorylated by the PTS, endogenous β-D-glucopyranose is phosphorylated by glucokinase before entering central metabolism, as shown in the pathway links (in [PMID 9023215]). More recently, a role for glucokinase and glucose in a complex regulatory mechanism for maltose utilization involving Glk, MalT, Mlc and PtsG has been proposed [PMID 19028900].

It is possible that high levels of β-D-glucopyranose could accumulate inside the cell under certain conditions. It has been shown that the maltose acetyltransferase product of gene maa efficiently acetylates both maltose and β-D-glucopyranose (not shown). Evidence suggests that acetylation could be a detoxification mechanism in which acetylated β-D-glucopyranose diffuses from the cell [PMID 7012137, 1856235].

There is evidence that β-D-glucopyranose can be oxidized to D-glucono-1,5-lactone (glucono-δ-lactone) by inner membrane glucose dehydrogenase. However, the fate of the D-glucono-1,5-lactone remains unclear. It has been reported that membrane vesicles from glucose-grown Escherichia coli oxidized glucose to gluconate in the presence of pyrroloquinoline quinone, a cofactor for glucose dehydrogenase [PMID 3926746]. A gluconolactonase (EC 3.1.1.17) has been partially characterized in Escherichia coli, but its D-gluconate product was not specifically identified [PMID 4625870] and no gene encoding this enzyme has been identified. D-gluconate can be degraded by a glucose utilization pathway that was described early [PMID 14882337], as shown in the pathway link. In addition, more recent work suggested possible excretion of D-gluconate although this compound was not specifically identified [PMID 20215780].

α-D-glucopyranose 1-phosphate is reversibly converted by phosphoglucomutase to α-D-glucose 6-phosphate. α-D-glucopyranose 1-phosphate is used in glycogen biosynthesis (see glycogen biosynthesis I (from ADP-D-Glucose)) and is produced during glycogen degradation (see glycogen degradation I). α-D-glucose 6-phosphate may spontaneously convert to β-D-glucose 6-phosphate in the physiological pH range [PMID 14275652]. In addition, a glucose-6-phosphate 1-epimerase had been identified in Escherichia coli ATCC 9637 that could catalyze this production of β-D-glucose 6-phosphate.

Several phosphatases may catalyze the production of D-glucose (anomeric form unspecified) from α-D-glucopyranose 1-phosphate. The product of gene agp is a periplasmic enzyme that scavenges glucose and allows Escherichia coli to grow with glucose-1-phosphate as sole carbon source [PMID 1648777] and in [PMID 12782623].

Reviewed in Mayer, C. and W. Boos (2005) "Hexose/Pentose and Hexitol/Pentitol Metabolism." EcoSal module 3.4.1 [ECOSAL].
